AMP biosynthesis via de novo pathway in Flagellimonas pacifica

Class: Purine metabolism. Proteins placed by automatic annotation (unreviewed entries).

Sub-pathway: AMP from IMP
Step 1 of 2: adenylosuccinate synthase (EC 6.3.4.4). Genes: purA (SAMN06265377_2187, A0A285MT55)
  IMP + L-aspartate + GTP = N(6)-(1,2-dicarboxyethyl)-AMP + GDP + phosphate + 2 H(+) [RHEA:15753]
Step 2 of 2: adenylosuccinate lyase (EC 4.3.2.2). Genes: SAMN06265377_2426 (A0A285MYP0)
  (2S)-2-[5-amino-1-(5-phospho-beta-D-ribosyl)imidazole-4-carboxamido]succinate = 5-amino-1-(5-phospho-beta-D-ribosyl)imidazole-4-carboxamide + fumarate [RHEA:23920]
  N(6)-(1,2-dicarboxyethyl)-AMP = fumarate + AMP [RHEA:16853]
